One subsystem of AGORA2 Alistipes shahii ERR2221376, a genome-scale metabolic model of Alistipes shahii ERR2221376, version 2.01: 8 reactions and 9 genes.

reaction | equation | compartment | EC | gene rule | PMID
Alanine dehydrogenase (EC 1.4.1.1) | L-alanine + Water + Nicotinamide adenine dinucleotide <=> proton + Nicotinamide adenine dinucleotide - reduced + Ammonium + Pyruvate | cytosol | 1.4.1.1 | ERR2221376.contigs.RAST.CDS.1162 | -
Alanine Racemase | L-alanine <=> D-alanine | cytosol | 5.1.1.1 | ERR2221376.contigs.RAST.CDS.1690 | -
D-alanine--D-alanine ligase (EC 6.3.2.4) | 2 D-alanine + ATP => ADP + D-Alanyl-D-alanine + proton + hydrogenphosphate | cytosol | 6.3.2.4 | - | -
Argininosuccinate Synthase | L-aspartate + ATP + L-citrulline => AMP + N(omega)-(L-Arginino)succinate + proton + Diphosphate | cytosol | 6.3.4.5 | ERR2221376.contigs.RAST.CDS.3341 | -
Argininosuccinate Lyase | N(omega)-(L-Arginino)succinate <=> L-arginine + Fumarate | cytosol | 4.3.2.1 | ERR2221376.contigs.RAST.CDS.3347 | -
asparagine synthetase | L-aspartate + ATP + Ammonium => AMP + L-asparagine + proton + Diphosphate | cytosol | 6.3.1.1 | ERR2221376.contigs.RAST.CDS.1754 | -
L-aspartase | L-aspartate => Fumarate + Ammonium | cytosol | 4.3.1.1 | ERR2221376.contigs.RAST.CDS.1681 | -
Aspartate Transaminase | 2-Oxoglutarate + L-aspartate <=> L-glutamate + Oxaloacetate | cytosol | 2.6.1.1 | ERR2221376.contigs.RAST.CDS.664 or ERR2221376.contigs.RAST.CDS.2054 or ERR2221376.contigs.RAST.CDS.3499 | -

Subsystem: Alanine and aspartate metabolism